Ubiquinone biosynthesis in Endobacter medicaginis

Class: Cofactor biosynthesis. Proteins placed by automatic annotation (unreviewed entries).

Member: 4-hydroxybenzoate polyprenyltransferase (EC 2.5.1.39). Genes: ubiA (FHR90_000182, A0A850NPZ1)
  all-trans-octaprenyl diphosphate + 4-hydroxybenzoate = 4-hydroxy-3-(all-trans-octaprenyl)benzoate + diphosphate [RHEA:27782]
Member: 2-methoxy-6-polyprenyl-1,4-benzoquinol methylase (EC 2.1.1.201); demethylmenaquinone methyltransferase (EC 2.1.1.163). Genes: ubiE (FHR90_002700, A0A839V283)
  a 2-methoxy-6-(all-trans-polyprenyl)benzene-1,4-diol + S-adenosyl-L-methionine = a 5-methoxy-2-methyl-3-(all-trans-polyprenyl)benzene-1,4-diol + S-adenosyl-L-homocysteine + H(+) [RHEA:28286]
  a 2-demethylmenaquinol + S-adenosyl-L-methionine = a menaquinol + S-adenosyl-L-homocysteine + H(+) [RHEA:42640]
Member: 3-demethylubiquinol 3-O-methyltransferase (EC 2.1.1.64); 2-polyprenyl-6-hydroxyphenol methylase (EC 2.1.1.222). Genes: ubiG (FHR90_000758, A0A839UX50)
  a 3-demethylubiquinol + S-adenosyl-L-methionine = a ubiquinol + S-adenosyl-L-homocysteine + H(+) [RHEA:44380]
  a 3-(all-trans-polyprenyl)benzene-1,2-diol + S-adenosyl-L-methionine = a 2-methoxy-6-(all-trans-polyprenyl)phenol + S-adenosyl-L-homocysteine + H(+) [RHEA:31411]
Member: 3-demethoxyubiquinol 3-hydroxylase (EC 1.14.99.60). Genes: coq7 (FHR90_000486, A0A839UZ60)
  a 5-methoxy-2-methyl-3-(all-trans-polyprenyl)benzene-1,4-diol + AH2 + O2 = a 3-demethylubiquinol + A + H2O [RHEA:50908]
Other members. Genes: FHR90_001613 (A0A839V2Q8)
